EMBL GEMs Desulfonatronovibrio hydrogenovorans DSM 9292: Transport, Outer Membrane Porin
Organism: Desulfonatronovibrio hydrogenovorans DSM 9292
55 reactions and 2 genes.
The model file names no subsystems; reactions are grouped by the subsystem or pathway that their identifiers have in BiGG, VMH, KEGG or MetaCyc, so a group may be only a fragment of its pathway.

reaction | equation | compartment | EC | gene rule | PMID
3PEPTtex: LalaDgluMdap (tripeptide) transport via diffusion (extracellular to periplasm) | L-alanine-D-glutamate-meso-2,6-diaminoheptanedioate [extracellular space] ⇌ L-alanine-D-glutamate-meso-2,6-diaminoheptanedioate [periplasm] | several | - | - | -
4HBAtex: 4-hydroxy-benzyl alcohol transport via diffusion (extracellular to periplasm) | 4-Hydroxy-benzyl alcohol [extracellular space] ⇌ 4-Hydroxy-benzyl alcohol [periplasm] | several | - | WP_028574029.1 | -
ACtex: Acetate transport via diffusion (extracellular to periplasm) | Acetate [extracellular space] ⇌ Acetate [periplasm] | several | - | WP_028574029.1 | -
ADEtex: Adenine transport via diffusion (extracellular to periplasm) | Adenine [extracellular space] ⇌ Adenine [periplasm] | several | - | - | -
ANHGMtex: GlcNAc-anhMurNAc transport via diffusion (extracellular to periplasm) | N-Acetyl-D-glucosamine(anhydrous)N-Acetylmuramic acid [extracellular space] ⇌ N-Acetyl-D-glucosamine(anhydrous)N-Acetylmuramic acid [periplasm] | several | - | - | -
ARGtex: L-arginine transport via diffusion (extracellular to periplasm) | L-Arginine [extracellular space] ⇌ L-Arginine [periplasm] | several | - | - | -
ASNtex: L-asparagine transport via diffusion (extracellular to periplasm) | L-Asparagine [extracellular space] ⇌ L-Asparagine [periplasm] | several | - | - | -
ASO3tex: Arsenite transport via diffusion (extracellular to periplasm) | Arsenite [extracellular space] ⇌ Arsenite [periplasm] | several | - | - | -
BUTtex: Butyrate transport via diffusion (extracellular to periplasm) | Butyrate (n-C4:0) [extracellular space] ⇌ Butyrate (n-C4:0) [periplasm] | several | - | WP_028574029.1 | -
CA2tex: Calcium (Ca+2) transport via diffusion (extracellular to periplasm) | Calcium [extracellular space] ⇌ Calcium [periplasm] | several | 3.6.3.8 | WP_028574029.1 | -
CD2tex: Cadmium (Cd+2) transport via diffusion (extracellular to periplasm) | Cadmium [extracellular space] ⇌ Cadmium [periplasm] | several | - | WP_028574029.1 | -
CHLtex: Choline transport via diffusion (extracellular to periplasm) | Choline [extracellular space] ⇌ Choline [periplasm] | several | - | - | -
CLtex: Chloride (Cl-1) transport via diffusion (extracellular to periplasm) | Chloride [extracellular space] ⇌ Chloride [periplasm] | several | - | WP_028574029.1 | -
CO2tex: CO2 transport via diffusion (extracellular to periplasm) | CO2 [extracellular space] ⇌ CO2 [periplasm] | several | - | WP_028574029.1 | -
COBALT2tex: Cobalt (Co+2) transport via diffusion (extracellular to periplasm) | Co2+ [extracellular space] ⇌ Co2+ [periplasm] | several | - | WP_028574029.1 | -
CU2tex: Copper (Cu+2) transport via diffusion (extracellular to periplasm) | Cu2+ [extracellular space] ⇌ Cu2+ [periplasm] | several | - | WP_028574029.1 | -
DCAtex: Decanoate transport via diffusion (extracellular to periplasm) | Decanoate (n-C10:0) [extracellular space] ⇌ Decanoate (n-C10:0) [periplasm] | several | - | - | -
ETOHtex: Ethanol transport via diffusion (extracellular to periplasm) | Ethanol [extracellular space] ⇌ Ethanol [periplasm] | several | - | WP_028574029.1 | -
FE2tex: Iron (II) transport via diffusion (extracellular to periplasm) | Fe2+ [extracellular space] ⇌ Fe2+ [periplasm] | several | - | WP_028574029.1 | -
FORtex: Formate transport via diffusion (extracellular to periplasm) | Formate [extracellular space] ⇌ Formate [periplasm] | several | - | WP_028574029.1 | -
G3PEtex: Glycero-3-phosphoethanolamine transport via diffusion (extracellular to periplasm) | Sn-Glycero-3-phosphoethanolamine [extracellular space] ⇌ Sn-Glycero-3-phosphoethanolamine [periplasm] | several | - | - | -
GLCNtex: D-gluconate transport via diffusion (extracellular to periplasm) | D-Gluconate [extracellular space] ⇌ D-Gluconate [periplasm] | several | - | - | -
GLCtex: Glucose transport via diffusion (extracellular to periplasm) | D-Glucose [extracellular space] ⇌ D-Glucose [periplasm] | several | - | - | -
GLCURtex: D-glucuronat transport via diffusion (extracellular to periplasm) | D-Glucuronate [extracellular space] ⇌ D-Glucuronate [periplasm] | several | - | WP_028574029.1 | -
GLNtex: L-glutamine transport via diffusion (extracellular to periplasm) | L-Glutamine [extracellular space] ⇌ L-Glutamine [periplasm] | several | - | - | -
GLYC3Ptex: Glycerol-3-phosphate transport via diffusion (extracellular to periplasm) | Glycerol 3-phosphate [extracellular space] ⇌ Glycerol 3-phosphate [periplasm] | several | - | - | -
GLYCtex: Glycerol transport via diffusion (extracellular to periplasm) | Glycerol [extracellular space] ⇌ Glycerol [periplasm] | several | - | WP_028574029.1 | -
H2Otex: H2O transport via diffusion (extracellular to periplasm) | H2O [extracellular space] ⇌ H2O [periplasm] | several | - | WP_028574029.1 or WP_051617364.1 (can also be spontaneous) | -
H2tex: Hydrogen transport via diffusion (extracellular to periplasm) | H2 [extracellular space] ⇌ H2 [periplasm] | several | - | WP_028574029.1 | -
Htex: Proton transport via diffusion (extracellular to periplasm) | H+ [extracellular space] ⇌ H+ [periplasm] | several | - | WP_028574029.1 | -
HYXNtex: Hypoxanthine transport via diffusion (extracellular to periplasm) | Hypoxanthine [extracellular space] ⇌ Hypoxanthine [periplasm] | several | - | WP_028574029.1 | -
ILEtex: L-isoleucine transport via diffusion (extracellular to periplasm) | L-Isoleucine [extracellular space] ⇌ L-Isoleucine [periplasm] | several | - | WP_028574029.1 | -
Ktex: Potassium transport via diffusion (extracellular to periplasm) | Potassium [extracellular space] ⇌ Potassium [periplasm] | several | - | WP_028574029.1 | -
LEUtex: L-leucine transport via diffusion (extracellular to periplasm) | L-Leucine [extracellular space] ⇌ L-Leucine [periplasm] | several | - | WP_028574029.1 | -
LYStex: L-lysine transport via diffusion (extracellular to periplasm) | L-Lysine [extracellular space] ⇌ L-Lysine [periplasm] | several | - | WP_028574029.1 | -
MEOHtex: Methanol transport via diffusion (extracellular to periplasm) | Methanol [extracellular space] ⇌ Methanol [periplasm] | several | - | WP_028574029.1 | -
MG2tex: Magnesium (Mg+2) transport via diffusion (extracellular to periplasm) | Magnesium [extracellular space] ⇌ Magnesium [periplasm] | several | - | WP_028574029.1 | -
MNtex: Manganese (Mn+2) transport via diffusion (extracellular to periplasm) | Mn2+ [extracellular space] ⇌ Mn2+ [periplasm] | several | - | WP_028574029.1 | -
MSO3tex: Methanesulfonate transport via diffusion (extracellular to periplasm) | Methanesulfonate [extracellular space] ⇌ Methanesulfonate [periplasm] | several | - | WP_028574029.1 | -
NAtex: Sodium transport via diffusion (extracellular to periplasm) | Sodium [extracellular space] ⇌ Sodium [periplasm] | several | - | WP_028574029.1 | -
NH4tex: Ammonia transport via diffusion (extracellular to periplasm) | Ammonium [extracellular space] ⇌ Ammonium [periplasm] | several | - | WP_028574029.1 (can also be spontaneous) | -
NI2tex: Nickel transport via diffusion (extracellular to periplasm) | Nickel [extracellular space] ⇌ Nickel [periplasm] | several | - | WP_028574029.1 | -
NO2tex: Nitrite transport via diffusion (extracellular to periplasm) | Nitrite [extracellular space] ⇌ Nitrite [periplasm] | several | - | WP_028574029.1 | -
NO3tex: Nitrate transport via diffusion (extracellular to periplasm) | Nitrate [extracellular space] ⇌ Nitrate [periplasm] | several | - | WP_028574029.1 | -
OCTAtex: Octanoate transport via diffusion (extracellular to periplasm) | Octanoate (n-C8:0) [extracellular space] ⇌ Octanoate (n-C8:0) [periplasm] | several | - | - | -
PItex: Phosphate transport via diffusion (extracellular to periplasm) | Phosphate [extracellular space] ⇌ Phosphate [periplasm] | several | - | WP_028574029.1 | -
PPAtex: Propionate transport via diffusion | Propionate (n-C3:0) [extracellular space] ⇌ Propionate (n-C3:0) [periplasm] | several | - | WP_028574029.1 | -
PTRCtex: Putrescine transport via diffusion (extracellular to periplasm) | Putrescine [extracellular space] ⇌ Putrescine [periplasm] | several | - | - | -
PYRtex: Pyruvate transport via diffusion (extracellular to periplasm) | Pyruvate [extracellular space] ⇌ Pyruvate [periplasm] | several | - | WP_028574029.1 | -
SO4tex: Sulfate transport via diffusion (extracellular to periplasm) | Sulfate [extracellular space] ⇌ Sulfate [periplasm] | several | - | WP_028574029.1 | -
THRtex: L-threonine transport via diffusion (extracellular to periplasm) | L-Threonine [extracellular space] ⇌ L-Threonine [periplasm] | several | - | - | -
TSULtex: Thiosulfate transport via diffusion (extracellular to periplasm) | Thiosulfate [extracellular space] ⇌ Thiosulfate [periplasm] | several | - | WP_028574029.1 | -
UREAtex: Urea transport via diffusion (extracellular to periplasm) | Urea [extracellular space] ⇌ Urea [periplasm] | several | - | - | -
VALtex: L-valine transport via diffusion (extracellular to periplasm) | L-Valine [extracellular space] ⇌ L-Valine [periplasm] | several | - | WP_028574029.1 | -
Zn2tex: Zinc (Zn+2) transport via diffusion (extracellular to periplasm) | Zinc [extracellular space] ⇌ Zinc [periplasm] | several | - | WP_028574029.1 | -